Pathway: Terpenoid backbone biosynthesis - Desulfohalobium retbaense
KEGG pathway drt00900
Organism: Desulfohalobium retbaense (Prokaryotes > Bacteria > Thermodesulfobacteriota > Desulfohalobium)
Genes are placed on KEGG's reference pathway by orthology. The organism may not use every step.
Class: Metabolism > Metabolism of terpenoids and polyketides

Terpenoids, also known as isoprenoids, are a large class of natural products consisting of isoprene (C5) units. There are two biosynthetic pathways, the mevalonate pathway and the non-mevalonate pathway or the MEP/DOXP pathway, for the terpenoid building blocks: isopentenyl diphosphate (IPP) and dimethylallyl diphosphate (DMAPP). The action of prenyltransferases then generates higher-order building blocks: geranyl diphosphate (GPP), farsenyl diphosphate (FPP), and geranylgeranyl diphosphate (GGPP), which are the precursors of monoterpenoids (C10), sesquiterpenoids (C15), and diterpenoids (C20), respectively. Condensation of these building blocks gives rise to the precursors of sterols (C30) and carotenoids (C40). The MEP/DOXP pathway is absent in higher animals and fungi, but in green plants the MEP/DOXP and mevalonate pathways co-exist in separate cellular compartments. The MEP/DOXP pathway, operating in the plastids, is responsible for the formation of essential oil monoterpenes and linalyl acetate, some sesquiterpenes, diterpenes, and carotenoids and phytol. The mevalonate pathway, operating in the cytosol, gives rise to triterpenes, sterols, and most sesquiterpenes.

C5 isoprenoid biosynthesis, non-mevalonate pathway (module M00096, complete in this genome)
1. D-Glyceraldehyde 3-phosphate + Pyruvate <=> 1-Deoxy-D-xylulose 5-phosphate. Pyruvate + D-Glyceraldehyde 3-phosphate <=> 1-Deoxy-D-xylulose 5-phosphate + CO2 (R05636, EC 2.2.1.7). Catalysed by 1-deoxy-D-xylulose-5-phosphate synthase: Dret_1758.
2. 1-Deoxy-D-xylulose 5-phosphate => 2-C-Methyl-D-erythritol 4-phosphate. 2-C-Methyl-D-erythritol 4-phosphate + NADP+ <=> 1-Deoxy-D-xylulose 5-phosphate + NADPH + H+ (R05688, EC 1.1.1.267). Catalysed by 1-deoxy-D-xylulose-5-phosphate reductoisomerase: Dret_1947.
3. 2-C-Methyl-D-erythritol 4-phosphate => 4-(Cytidine 5'-diphospho)-2-C-methyl-D-erythritol. 2-C-Methyl-D-erythritol 4-phosphate + CTP <=> 4-(Cytidine 5'-diphospho)-2-C-methyl-D-erythritol + Diphosphate (R05633, EC 2.7.7.60). Catalysed by 2-C-methyl-D-erythritol 4-phosphate cytidylyltransferase / 2-C-methyl-D-erythritol 2,4-cyclodiphosphate synthase: Dret_0538.
4. 4-(Cytidine 5'-diphospho)-2-C-methyl-D-erythritol => 2-Phospho-4-(cytidine 5'-diphospho)-2-C-methyl-D-erythritol. 4-(Cytidine 5'-diphospho)-2-C-methyl-D-erythritol + ATP <=> 2-Phospho-4-(cytidine 5'-diphospho)-2-C-methyl-D-erythritol + ADP (R05634, EC 2.7.1.148). Catalysed by 4-diphosphocytidyl-2-C-methyl-D-erythritol kinase: Dret_0838.
5. 2-Phospho-4-(cytidine 5'-diphospho)-2-C-methyl-D-erythritol => 2-C-Methyl-D-erythritol 2,4-cyclodiphosphate. 2-Phospho-4-(cytidine 5'-diphospho)-2-C-methyl-D-erythritol <=> 2-C-Methyl-D-erythritol 2,4-cyclodiphosphate + CMP (R05637, EC 4.6.1.12). Catalysed by 2-C-methyl-D-erythritol 4-phosphate cytidylyltransferase / 2-C-methyl-D-erythritol 2,4-cyclodiphosphate synthase: Dret_0538.
6. 2-C-Methyl-D-erythritol 2,4-cyclodiphosphate => 1-Hydroxy-2-methyl-2-butenyl 4-diphosphate. 2-C-Methyl-D-erythritol 2,4-cyclodiphosphate + 2 Reduced ferredoxin <=> 1-Hydroxy-2-methyl-2-butenyl 4-diphosphate + H2O + 2 Oxidized ferredoxin (R08689, EC 1.17.7.1). Catalysed by (E)-4-hydroxy-3-methylbut-2-enyl-diphosphate synthase: Dret_1764. Alternatively: 1-Hydroxy-2-methyl-2-butenyl 4-diphosphate + H2O + Oxidized flavodoxin <=> 2-C-Methyl-D-erythritol 2,4-cyclodiphosphate + Reduced flavodoxin (R10859, EC 1.17.7.3). Catalysed by (E)-4-hydroxy-3-methylbut-2-enyl-diphosphate synthase: Dret_1764.
7. 1-Hydroxy-2-methyl-2-butenyl 4-diphosphate => Isopentenyl diphosphate. 1-Hydroxy-2-methyl-2-butenyl 4-diphosphate + 2 Reduced ferredoxin + 2 H+ <=> Isopentenyl diphosphate + 2 Oxidized ferredoxin + H2O (R05884, EC 1.17.7.4). Catalysed by 4-hydroxy-3-methylbut-2-en-1-yl diphosphate reductase: Dret_1078.
8. Isopentenyl diphosphate <=> Dimethylallyl diphosphate (R01123, EC 5.3.3.2). Catalysed by isopentenyl-diphosphate Delta-isomerase: Dret_1553.

C10-C20 isoprenoid biosynthesis, bacteria (module M00364, complete in this genome)
1. Dimethylallyl diphosphate + Isopentenyl diphosphate => Geranyl diphosphate. Dimethylallyl diphosphate + Isopentenyl diphosphate <=> Diphosphate + Geranyl diphosphate (R01658, EC 2.5.1.1). Catalysed by geranylgeranyl diphosphate synthase, type II: Dret_1759.
2. Geranyl diphosphate + Isopentenyl diphosphate => trans,trans-Farnesyl diphosphate. Geranyl diphosphate + Isopentenyl diphosphate <=> Diphosphate + trans,trans-Farnesyl diphosphate (R02003, EC 2.5.1.10). Catalysed by geranylgeranyl diphosphate synthase, type II: Dret_1759.
3. trans,trans-Farnesyl diphosphate + Isopentenyl diphosphate => Geranylgeranyl diphosphate. trans,trans-Farnesyl diphosphate + Isopentenyl diphosphate <=> Diphosphate + Geranylgeranyl diphosphate (R02061, EC 2.5.1.29). Catalysed by geranylgeranyl diphosphate synthase, type II: Dret_1759.

Further reactions
* trans-Anhydromevalonate 5-phosphate => Isopentenyl phosphate. trans-Anhydromevalonate 5-phosphate <=> Isopentenyl phosphate + CO2 (R12895, EC 4.1.1.126). Catalysed by flavin prenyltransferase: Dret_0779.
* 1-Hydroxy-2-methyl-2-butenyl 4-diphosphate => Dimethylallyl diphosphate. Dimethylallyl diphosphate + 2 Oxidized ferredoxin + H2O <=> 1-Hydroxy-2-methyl-2-butenyl 4-diphosphate + 2 Reduced ferredoxin + 2 H+ (R08210, EC 1.17.7.4). Catalysed by 4-hydroxy-3-methylbut-2-en-1-yl diphosphate reductase: Dret_1078.
* trans,trans-Farnesyl diphosphate => di-trans,poly-cis-Undecaprenyl diphosphate. trans,trans-Farnesyl diphosphate + 8 Isopentenyl diphosphate <=> di-trans,poly-cis-Undecaprenyl diphosphate + 8 Diphosphate (R06447, EC 2.5.1.31). Catalysed by undecaprenyl diphosphate synthase: Dret_1945.
* trans,trans-Farnesyl diphosphate => all-trans-Octaprenyl diphosphate. trans,trans-Farnesyl diphosphate + 5 Isopentenyl diphosphate <=> all-trans-Octaprenyl diphosphate + 5 Diphosphate (R09248, EC 2.5.1.90). Catalysed by octaprenyl-diphosphate synthase: Dret_2412.
* S-Farnesyl protein => Protein C-terminal S-farnesyl-L-cysteine. S-Farnesyl protein + H2O <=> Protein C-terminal S-farnesyl-L-cysteine + Peptide (R09845, EC 3.4.24.84). Catalysed by STE24 endopeptidase: Dret_2401.

Compounds on the reference map, across all species
Pyruvate; Acetyl-CoA; D-Glyceraldehyde 3-phosphate; Isopentenyl diphosphate; Dimethylallyl diphosphate; Acetoacetyl-CoA; Geranyl diphosphate; Geranylgeranyl diphosphate; (S)-3-Hydroxy-3-methylglutaryl-CoA; (R)-Mevalonate; trans,trans-Farnesyl diphosphate; (R)-5-Phosphomevalonate; (2E,6E)-Farnesol; (R)-5-Diphosphomevalonate; all-trans-Hexaprenyl diphosphate; cis-1,4-Polyisoprene; 2-trans,6-trans-Farnesal; all-trans-Nonaprenyl diphosphate; all-trans-Octaprenyl diphosphate; all-trans-Heptaprenyl diphosphate; all-trans-Pentaprenyl diphosphate; Protein C-terminal S-farnesyl-L-cysteine; di-trans,poly-cis-Undecaprenyl diphosphate; Protein C-terminal S-farnesyl-L-cysteine methyl ester; Phytyl diphosphate; ditrans,polycis-Polyprenyl diphosphate; Polyprenol; 2-C-Methyl-D-erythritol 4-phosphate; 4-(Cytidine 5'-diphospho)-2-C-methyl-D-erythritol; 2-Phospho-4-(cytidine 5'-diphospho)-2-C-methyl-D-erythritol; 1-Deoxy-D-xylulose 5-phosphate; 2-C-Methyl-D-erythritol 2,4-cyclodiphosphate; 1-Hydroxy-2-methyl-2-butenyl 4-diphosphate; Isoprene; 2-cis,6-trans-Farnesyl diphosphate; all-trans-Decaprenyl diphosphate; trans,octacis-Decaprenyl diphosphate; Farnesylcysteine; 2-cis,6-cis-Farnesyl diphosphate; tritrans,heptacis-Undecaprenyl diphosphate; trans,polycis-Polyprenyl diphosphate; S-Farnesyl protein; trans,trans-Farnesyl phosphate; Isopentenyl phosphate; (R)-Mevalonate 3-phosphate; (R)-Mevalonate 3,5-bisphosphate; trans-Anhydromevalonate 5-phosphate

Modules complete in this genome
* C10-C20 isoprenoid biosynthesis, bacteria (M00364)
* C5 isoprenoid biosynthesis, non-mevalonate pathway (M00096)

Related pathways
* Glycolysis / Gluconeogenesis; Ubiquinone and other terpenoid-quinone biosynthesis; Cysteine and methionine metabolism
